Gemmobacter-aquarius (paromita98/RECONSTRUCTION-OF-GENOME-SCALE-METABOLIC-MODEL): coenzyme A biosynthesis II (eukaryotic)
Organism: Paragemmobacter aquarius
3 reactions and 1 gene.

1. N-[(R)-4'-Phosphopantothenoyl]-L-cysteine carboxy-lyase, EC 4.1.1.36
   H+ + (R)-4'-Phosphopantothenoyl-L-cysteine -> CO2 + Phosphopantetheine  (cytosol)
   Genes: NZ_CP028918_1_3260851_3262029

2. ATP:pantetheine-4'-phosphate adenylyltransferase, EC 2.7.7.3
   ATP + Phosphopantetheine <-> PPi + Dephospho-CoA  (cytosol)

3. ATP:dephospho-CoA 3'-phosphotransferase, EC 2.7.1.24
   ATP + Dephospho-CoA -> H+ + ADP + CoA  (cytosol)